# Phenylalanine metabolism - Ferrigenium kumadai
KEGG pathway fku00360
Organism: Ferrigenium kumadai (Prokaryotes > Bacteria > Betaproteobacteria > Ferrigenium)
Projected from a reference pathway through KEGG orthologs, so not all of it need apply to this organism.
Class: Metabolism > Amino acid metabolism

Reactions
* trans-Cinnamate => cis-3-(3-Carboxyethenyl)-3,5-cyclohexadiene-1,2-diol. trans-Cinnamate + Oxygen + NADH + H+ <=> cis-3-(3-Carboxyethenyl)-3,5-cyclohexadiene-1,2-diol + NAD+ (R06783, EC 1.14.12.19). Catalysed by 3-phenylpropionate/trans-cinnamate dioxygenase ferredoxin reductase component: FGKAn22_16600.
* Phenylpropanoate => cis-3-(Carboxy-ethyl)-3,5-cyclo-hexadiene-1,2-diol. Phenylpropanoate + Oxygen + NADH + H+ <=> cis-3-(Carboxy-ethyl)-3,5-cyclo-hexadiene-1,2-diol + NAD+ (R06782, EC 1.14.12.19). Catalysed by 3-phenylpropionate/trans-cinnamate dioxygenase ferredoxin reductase component: FGKAn22_16600.
* Phenylpyruvate <=> L-Phenylalanine. L-Phenylalanine + 2-Oxoglutarate <=> Phenylpyruvate + L-Glutamate (R00694, EC 2.6.1.1, 2.6.1.9). Catalysed by aspartate aminotransferase: aspC (FGKAn22_11580); histidinol-phosphate aminotransferase: hisC1 (FGKAn22_04860), hisC2 (FGKAn22_08970).
* D-Phenylalanine <=> Phenylpyruvate. D-Phenylalanine + 2-Oxoglutarate <=> Phenylpyruvate + D-Glutamate (R01582, EC 2.6.1.21). Catalysed by D-alanine transaminase: FGKAn22_19550.

Compounds on the reference map, across all species
Pyruvate; Acetyl-CoA; Succinate; L-Phenylalanine; L-Tyrosine; Acetaldehyde; Succinyl-CoA; Fumarate; Phenylpyruvate; trans-Cinnamate; Benzoyl-CoA; Phenylacetyl-CoA; 2-Hydroxy-2,4-pentadienoate; Phenylacetaldehyde; 4-Hydroxyphenylacetate; 3-(2-Hydroxyphenyl)propanoate; trans-2-Hydroxycinnamate; alpha-Oxo-benzeneacetic acid; 3-Oxoadipyl-CoA; D-Phenylalanine; 2-Phenylacetamide; 2-Hydroxy-3-phenylpropenoate; N-Acetyl-L-phenylalanine; 4-Hydroxy-2-oxopentanoate; 3-(2,3-Dihydroxyphenyl)propanoate; Phenylacetylglutamine; 2-Hydroxy-6-oxonona-2,4-diene-1,9-dioate; Phenethylamine; 3-Hydroxyphenylacetate; Phenylacetylglycine; Phenyllactate; Phenylpropanoate; 2-Hydroxyphenylacetate; Phenylethyl alcohol; 2,6-Dihydroxyphenylacetate; Phenylacetic acid; 3-(3-Hydroxyphenyl)propanoic acid; cis-3-(Carboxy-ethyl)-3,5-cyclo-hexadiene-1,2-diol; trans-3-Hydroxycinnamate; cis-3-(3-Carboxyethenyl)-3,5-cyclohexadiene-1,2-diol; trans-2,3-Dihydroxycinnamate; 2-Hydroxy-6-ketononatrienedioate; 5-Carboxy-2-pentenoyl-CoA; (3S)-3-Hydroxyadipyl-CoA; Phenylglyoxylyl-CoA; 3-Oxo-5,6-dehydrosuberyl-CoA; 3-Oxo-5,6-dehydrosuberyl-CoA semialdehyde; 2-Oxepin-2(3H)-ylideneacetyl-CoA; 2-(1,2-Epoxy-1,2-dihydrophenyl)acetyl-CoA

Related pathways
* Glycolysis / Gluconeogenesis; Citrate cycle (TCA cycle); Tyrosine metabolism; Benzoate degradation; Phenylalanine, tyrosine and tryptophan biosynthesis
